EMBL GEMs Salinivibrio costicola subsp costicola ATCC 33508 LMG 11651: Citric Acid Cycle
Organism: Salinivibrio costicola subsp costicola ATCC 33508 LMG 11651
8 reactions and 8 genes.
The model file names no subsystems; reactions are grouped by the subsystem or pathway that their identifiers have in BiGG, VMH, KEGG or MetaCyc, so a group may be only a fragment of its pathway.

1. Aconitase (ACONT), EC 4.2.1.3
   Citrate ⇌ Isocitrate  (cytosol)
   Genes: WP_081754625.1

2. Aconitase (half-reaction B, Isocitrate hydro-lyase) (ACONTb), EC 4.2.1.3
   Cis-Aconitate + H2O ⇌ Isocitrate  (cytosol)
   Genes: WP_081754625.1

3. Isocitrate dehydrogenase (NADP) (ICDHyr), EC 1.1.1.42
   Isocitrate + NADP+ ⇌ 2-Oxoglutarate + CO2 + NADPH  (cytosol)
   Genes: WP_025744649.1

4. Ferredoxin oxidoreductase (OOR2)
   2-Oxoglutarate + CoA + Ferredoxin (oxidized form 4:2) → CO2 + H+ + Succinyl-CoA + Ferredoxin (reduced form 4:2)  (cytosol)

5. Succinyl-CoA synthetase (ADP-forming) (SUCOAS), EC 6.2.1.5
   ATP + CoA + Succinate ⇌ ADP + Phosphate + Succinyl-CoA  (cytosol)
   Genes: WP_021022453.1 and WP_025744308.1

6. Aconitase (half-reaction A, Citrate hydro-lyase) (ACONTa), EC 4.2.1.3
   Citrate ⇌ Cis-Aconitate + H2O  (cytosol)
   Genes: WP_081754625.1

7. Fumarase (FUM), EC 4.2.1.2
   Fumarate + H2O ⇌ L-Malate  (cytosol)
   Genes: WP_025744777.1 or WP_025744813.1

8. Malate dehydrogenase (MDH), EC 1.1.1.37
   L-Malate + NAD+ ⇌ H+ + NADH + Oxaloacetate  (cytosol)
   Genes: WP_021022952.1 or WP_021023344.1